Cellular respiration > pyruvate oxidation > mitochondrial pyruvate dehydrogenase complex > component E1 heterodimer > subunit beta
Malus domestica, MapMan bin assignment (PLAZA 5.0)

Identifier: 2.2.1.1.2
Parent bin: Cellular respiration > pyruvate oxidation > mitochondrial pyruvate dehydrogenase complex > component E1 heterodimer

Genes assigned to this bin (3):
- MD13G1216400
- MD13G1125300
- MD16G1126100
